Carbohydrate-active enzymes of one genome, by CAZy family (locus or protein name [GenBank protein]).
Glycoside Hydrolases (GH) in 139 proteins; GlycosylTransferases (GT) in 93 proteins; Polysaccharide Lyases (PL) in 6 proteins; Carbohydrate Esterases (CE) in 27 proteins; Auxiliary Activitys (AA) in 5 proteins; Carbohydrate-Binding Modules (CBM) in 123 proteins

GH1 (6): O7613_22660 [WFE32356.1]; O7613_09725 [WFE35637.1]; O7613_17935 [WFE36736.1]; O7613_03555 [WFE34486.1]; O7613_06930 [WFE35106.1]; O7613_15270 [WFE31004.1]
GH2 (1): O7613_01670 [WFE34134.1]
GH2+CBM42 (1): O7613_13585 [WFE36374.1]
GH3 (5): O7613_11920 [WFE36053.1]; O7613_05845 [WFE34910.1]; O7613_07055 [WFE35128.1]; O7613_17995 [WFE31507.1]; O7613_01440 [WFE34090.1]
GH3+CBM92 (1): O7613_09915 [WFE35668.1]
GH5 (1): O7613_12750 [WFE36211.1]
GH5+CBM2 (3): O7613_04110 [WFE34577.1]; O7613_03825 [WFE34527.1]; O7613_02970 [WFE34373.1]
GH6+CBM2 (1): O7613_28750 [WFE33463.1]
GH9+CBM3+CBM2 (1): O7613_03610 [WFE34494.1]
GH10 (1): O7613_11950 [WFE36059.1]
GH10+CBM13 (1): O7613_27090 [WFE33157.1]
GH10+CBM13+GH62 (1): O7613_03615 [WFE34495.1]
GH10+CBM2 (3): O7613_12445 [WFE36152.1]; O7613_13460 [WFE36351.1]; O7613_10675 [WFE35812.1]
GH11+CBM2 (1): O7613_12590 [WFE36181.1]
GH12+CBM2 (1): O7613_00985 [WFE34009.1]
GH13 (8): O7613_18115 [WFE31531.1]; O7613_08425 (TreY) [WFE35392.1]; O7613_19650 [WFE36755.1]; O7613_05285 [WFE34801.1]; O7613_20175 [WFE31902.1]; O7613_09035 [WFE36654.1]; O7613_29770 [WFE33653.1]; O7613_29745 [WFE33648.1]
GH13+CBM20+CBM20 (1): O7613_12565 [WFE36176.1]
GH13+CBM41+CBM41+CBM48+GH13 (1): O7613_15720 (PulA) [WFE31088.1]
GH15 (4): O7613_19260 (OtsB) [WFE31736.1]; O7613_17870 [WFE31486.1]; O7613_05685 [WFE34879.1]; O7613_07265 [WFE35168.1]
GH16+CBM13 (1): O7613_10780 [WFE35833.1]
GH16+CBM6 (1): O7613_20190 [WFE36759.1]
GH18+CBM13 (1): O7613_04970 [WFE34740.1]
GH20 (1): O7613_18510 [WFE31604.1]
GH25 (2): O7613_30120 [WFE33716.1]; O7613_11735 [WFE36018.1]
GH25+CBM92 (1): O7613_23805 [WFE32567.1]
GH26 (2): O7613_11905 [WFE36050.1]; O7613_25070 [WFE32790.1]
GH27+CBM13 (2): O7613_15580 [WFE31062.1]; O7613_12420 [WFE36680.1]
GH27+CBM2 (1): O7613_12985 [WFE36258.1]
GH28 (1): O7613_24815 [WFE32746.1]
GH29+CBM13 (1): O7613_12500 [WFE36163.1]
GH30+CBM13 (1): O7613_09720 [WFE35636.1]
GH30+CBM2 (1): O7613_01310 [WFE34067.1]
GH31 (2): O7613_14345 (YicI) [WFE36521.1]; O7613_09925 [WFE35670.1]
GH36 (1): O7613_03840 [WFE34530.1]
GH39 (1): O7613_12965 [WFE36254.1]
GH42 (2): O7613_03860 [WFE34534.1]; O7613_09930 [WFE35671.1]
GH43+CBM13 (1): O7613_20245 [WFE31914.1]
GH43+CBM42 (2): O7613_07390 [WFE35193.1]; O7613_07780 [WFE35268.1]
GH43+CBM6+CBM2 (1): O7613_04610 [WFE34672.1]
GH43+CBM91 (1): O7613_12990 [WFE36259.1]
GH43+CE3 (1): O7613_13450 [WFE36349.1]
GH44 (1): O7613_01305 [WFE34066.1]
GH46 (1): O7613_13595 [WFE36376.1]
GH51 (1): O7613_22365 [WFE32303.1]
GH51+CBM2 (1): O7613_09230 [WFE35540.1]
GH53 (1): O7613_13440 [WFE36347.1]
GH54+CBM13 (2): O7613_12365 [WFE36137.1]; O7613_14695 [WFE30906.1]
GH55 (1): O7613_29205 [WFE33548.1]
GH59+CBM13 (1): O7613_01400 [WFE34082.1]
GH63 (2): O7613_04575 [WFE34667.1]; O7613_08100 [WFE36642.1]
GH64+CBM13 (1): O7613_13010 [WFE36263.1]
GH65 (1): O7613_28485 [WFE33412.1]
GH67 (1): O7613_12975 [WFE36256.1]
GH74+CBM2 (1): O7613_18055 [WFE31519.1]
GH81 (1): O7613_10695 [WFE35816.1]
GH87 (1): O7613_09010 [WFE35499.1]
GH87+CBM32+CBM32 (1): O7613_09040 [WFE35504.1]
GH95+CBM2 (1): O7613_07785 [WFE35269.1]
GH114 (1): O7613_02060 [WFE34205.1]
GH120 (1): O7613_07120 [WFE35140.1]
GH128 (1): O7613_25985 [WFE32959.1]
GH133 (1): O7613_15370 [WFE31024.1]
GH141+CBM13 (1): O7613_04565 [WFE34665.1]
GH146+CBMnc+CBMnc (1): O7613_12370 [WFE36138.1]
GH176 (4): O7613_13005 [WFE36262.1]; O7613_22765 (fragment) [WFE32377.1]; O7613_05035 (fragment) [WFE34753.1]; O7613_19485 [WFE31774.1]
GH184 (2): O7613_10410 [WFE36668.1]; O7613_08690 [WFE35440.1]
GH195+CBM32 (1): O7613_04975 [WFE34741.1]
GHnc (7): O7613_04755 [WFE34700.1]; O7613_25010 [WFE32778.1]; O7613_15365 [WFE31023.1]; O7613_22395 [WFE36784.1]; O7613_16180 [WFE31175.1]; O7613_30225 [WFE33737.1]; O7613_13105 [WFE36281.1]
GHnc+CBM50 (1): O7613_10725 [WFE35822.1]
GT1 (13): O7613_14100 [WFE36476.1]; O7613_12720 [WFE36205.1]; O7613_12870 [WFE36235.1]; O7613_25030 (fragment) [WFE32782.1]; O7613_14105 [WFE36477.1]; O7613_25025 (fragment) [WFE32781.1]; O7613_13780 [WFE36413.1]; O7613_14110 [WFE36478.1]; O7613_14025 [WFE36461.1]; O7613_14115 [WFE36479.1]; O7613_23720 (fragment) [WFE32550.1]; O7613_14185 [WFE36492.1]; O7613_14030 [WFE36462.1]
GT2 (19): O7613_27140 [WFE33166.1]; O7613_01145 [WFE34038.1]; O7613_25015 [WFE32779.1]; O7613_12895 [WFE36240.1]; O7613_01125 [WFE34034.1]; O7613_05775 [WFE34897.1]; O7613_08275 [WFE35362.1]; O7613_24570 [WFE32701.1]; O7613_01130 [WFE34035.1]; O7613_28435 [WFE33403.1]; O7613_16985 [WFE31321.1]; O7613_12055 [WFE36078.1]; O7613_24945 [WFE32765.1]; O7613_04420 [WFE34637.1]; O7613_09860 [WFE35658.1]; O7613_08380 [WFE35383.1]; O7613_11910 [WFE36051.1]; O7613_10840 [WFE35844.1]; O7613_05220 [WFE34789.1]
GT4 (31): O7613_05175 [WFE34781.1]; O7613_05365 [WFE34816.1]; O7613_05190 [WFE34784.1]; O7613_05450 [WFE34833.1]; O7613_05330 (GlgA) [WFE34809.1]; O7613_30690 [WFE33820.1]; O7613_05415 [WFE34826.1]; O7613_25140 [WFE32804.1]; O7613_07890 [WFE35290.1]; O7613_05215 [WFE36616.1]; O7613_22620 (MshA) [WFE32348.1]; O7613_05390 [WFE34821.1]; O7613_05795 [WFE34901.1]; O7613_05170 [WFE34780.1]; O7613_06860 [WFE35093.1]; O7613_20575 [WFE31972.1]; O7613_05375 (fragment) [WFE34818.1]; O7613_08495 [WFE35405.1]; O7613_11850 [WFE36040.1]; O7613_17190 [WFE31359.1]; O7613_00040 [WFE33834.1]; O7613_27135 [WFE33165.1]; O7613_05970 [WFE34934.1]; O7613_15375 [WFE31025.1]; O7613_06780 [WFE35081.1]; O7613_01140 [WFE34037.1]; O7613_05420 [WFE34827.1]; O7613_20310 [WFE36763.1]; O7613_05195 [WFE34785.1]; O7613_11005 [WFE35876.1]; O7613_08415 [WFE35390.1]
GT9 (3): O7613_05815 [WFE34905.1]; O7613_28130 [WFE33347.1]; O7613_05785 [WFE34899.1]
GT20 (2): O7613_19255 [WFE31735.1]; O7613_17115 [WFE31345.1]
GT26 (1): O7613_26145 [WFE32988.1]
GT28 (2): O7613_10980 [WFE35871.1]; O7613_16820 (MurG) [WFE31292.1]
GT39 (1): O7613_29600 [WFE33622.1]
GT51 (6): O7613_15575 [WFE31061.1]; O7613_10710 [WFE35819.1]; O7613_23875 [WFE32580.1]; O7613_19280 [WFE31739.1]; O7613_19995 [WFE31868.1]; O7613_25545 [WFE32880.1]
GT60 (1): O7613_04230 [WFE34600.1]
GT81 (1): O7613_08500 [WFE35406.1]
GT87 (5): O7613_01270 [WFE34061.1]; O7613_02675 [WFE34319.1]; O7613_06065 [WFE34951.1]; O7613_27130 [WFE33164.1]; O7613_25440 [WFE32860.1]
GT119 (2): O7613_16825 [WFE36720.1]; O7613_26175 [WFE36835.1]
GTnc (5): O7613_05790 [WFE34900.1]; O7613_04385 [WFE34630.1]; O7613_29180 [WFE33543.1]; O7613_05180 [WFE34782.1]; O7613_28135 [WFE33348.1]
PL1 (2): O7613_09180 [WFE35530.1]; O7613_11630 [WFE35997.1]
PL3 (1): O7613_27435 [WFE33223.1]
CE1 (1): O7613_17455 [WFE31408.1]
CE1+CBM2 (2): O7613_12440 [WFE36151.1]; O7613_12605 [WFE36184.1]
CE3+CBM13 (1): O7613_04605 [WFE34671.1]
CE3+CBM2 (2): O7613_28775 [WFE33468.1]; O7613_01845 [WFE34168.1]
CE4 (4): O7613_20045 [WFE31878.1]; O7613_10975 [WFE35870.1]; O7613_22810 [WFE36790.1]; O7613_26860 [WFE33116.1]
CE4+CBM2 (2): O7613_01320 [WFE34069.1]; O7613_24785 [WFE32741.1]
CE4+GT2 (1): O7613_20385 [WFE36764.1]
CE7 (2): O7613_10960 [WFE36670.1]; O7613_12945 [WFE36250.1]
CE9 (1): O7613_23110 (NagA) [WFE32442.1]
CE14 (3): O7613_20865 (MshB) [WFE32024.1]; O7613_30595 (McA) [WFE33804.1]; O7613_07795 [WFE35271.1]
CEnc+CBM13 (2): O7613_01395 [WFE34081.1]; O7613_04600 [WFE34670.1]
CEnc+CBM2 (1): O7613_04515 [WFE36609.1]
CEnc+CBMnc (1): O7613_14455 [WFE36541.1]
CEnc+CEnc (1): O7613_07045 [WFE35126.1]
AA10 (2): O7613_00430 [WFE33906.1]; O7613_17470 [WFE31411.1]
AA10+CBM12 (1): O7613_09235 [WFE35541.1]
AA10+CBM2 (2): O7613_15695 [WFE36708.1]; O7613_03380 [WFE34451.1]
CBM2 (10): O7613_14355 (fragment) [WFE36523.1]; O7613_04430 [WFE34639.1]; O7613_00935 [WFE33999.1]; O7613_13445 [WFE36348.1]; O7613_20240 [WFE31913.1]; O7613_07130 [WFE35142.1]; O7613_22250 [WFE32282.1]; O7613_07090 (fragment) [WFE35135.1]; O7613_09190 [WFE35532.1]; O7613_13555 [WFE36368.1]
CBM2+CBM32+GH26 (1): O7613_24020 (fragment) [WFE32602.1]
CBM2+CE2 (1): O7613_01315 [WFE34068.1]
CBM2+CE8 (1): O7613_11875 [WFE36045.1]
CBM2+GH18 (2): O7613_13600 [WFE36377.1]; O7613_17040 [WFE31332.1]
CBM2+GH43+CBM91 (1): O7613_28770 [WFE33467.1]
CBM2+GH48 (1): O7613_15265 [WFE36705.1]
CBM2+GH5 (2): O7613_13435 [WFE36346.1]; O7613_08965 [WFE36652.1]
CBM2+GH5+CBM46 (1): O7613_13420 [WFE36343.1]
CBM2+GH54 (1): O7613_12475 [WFE36158.1]
CBM2+GH6 (1): O7613_19735 [WFE31820.1]
CBM2+GH62 (1): O7613_09185 [WFE35531.1]
CBM2+PL11 (1): O7613_16365 [WFE36714.1]
CBM2+PL31 (1): O7613_07060 [WFE35129.1]
CBM2+PL9 (1): O7613_12300 [WFE36124.1]
CBM4+GH9+CBM2 (1): O7613_05630 [WFE34868.1]
CBM5+GH18 (2): O7613_13830 [WFE36423.1]; O7613_13835 [WFE36424.1]
CBM6 (1): O7613_25990 [WFE32960.1]
CBM12+GH18 (1): O7613_09710 [WFE35634.1]
CBM13 (3): O7613_13590 [WFE36375.1]; O7613_00495 [WFE33918.1]; O7613_11945 [WFE36058.1]
CBM13+GH141 (1): O7613_07995 [WFE35308.1]
CBM13+GH39 (1): O7613_04595 [WFE36611.1]
CBM13+GH43 (1): O7613_07385 [WFE35192.1]
CBM13+GH43+CBM91 (1): O7613_12380 [WFE36140.1]
CBM13+GH54 (1): O7613_04615 [WFE34673.1]
CBM13+GH62 (1): O7613_24215 [WFE32635.1]
CBM16 (1): O7613_23175 [WFE32455.1]
CBM32 (2): O7613_10595 [WFE35797.1]; O7613_04145 [WFE34584.1]
CBM32+CBM32+CBM32+GH87 (1): O7613_09045 [WFE35505.1]
CBM32+CBM32+GH3 (1): O7613_07085 [WFE35134.1]
CBM32+CBM32+GH55 (1): O7613_08960 [WFE35491.1]
CBM32+GH64 (1): O7613_07080 [WFE35133.1]
CBM48+GH13 (3): O7613_08420 (GlgX) [WFE35391.1]; O7613_05280 (GlgB) [WFE34800.1]; O7613_08430 (TreZ) [WFE35393.1]
CBM50 (1): O7613_26925 [WFE33128.1]
CBM57+CBMnc (1): O7613_25075 [WFE32791.1]
CBM63 (1): O7613_01185 [WFE34046.1]
CBM84 (1): O7613_11550 [WFE35982.1]
CBM92+CBM92 (1): O7613_25590 [WFE32889.1]
CBMnc (2): O7613_24840 [WFE32751.1]; O7613_03320 [WFE34439.1]

Name of this entry: Micromonospora sp. WMMD975.